# Riboflavin metabolism - Caballeronia insecticola
KEGG pathway buo00740
Organism: Caballeronia insecticola (Prokaryotes > Bacteria > Betaproteobacteria > Caballeronia)
Derived from the reference map by orthology, which does not show that the pathway is active here.
Class: Metabolism > Metabolism of cofactors and vitamins

## Riboflavin biosynthesis, plants and bacteria, GTP => riboflavin/FMN/FAD (module M00125, partly present)
1. GTP => 2,5-Diamino-6-(5-phospho-D-ribosylamino)pyrimidin-4(3H)-one. GTP + 4 H2O <=> Formate + 2,5-Diamino-6-(5-phospho-D-ribosylamino)pyrimidin-4(3H)-one + 2 Orthophosphate (R00425, EC 3.5.4.25). Catalysed by GTP cyclohydrolase II: ribA (BRPE64_BCDS10060); 3,4-dihydroxy 2-butanone 4-phosphate synthase / GTP cyclohydrolase II: BRPE64_ACDS08020.
2. 2,5-Diamino-6-(5-phospho-D-ribosylamino)pyrimidin-4(3H)-one => 5-Amino-6-(5'-phosphoribosylamino)uracil. 2,5-Diamino-6-(5-phospho-D-ribosylamino)pyrimidin-4(3H)-one + H2O <=> 5-Amino-6-(5'-phosphoribosylamino)uracil + Ammonia (R03459, EC 3.5.4.26). Catalysed by diaminohydroxyphosphoribosylaminopyrimidine deaminase / 5-amino-6-(5-phosphoribosylamino)uracil reductase: ribD (BRPE64_ACDS08040).
3. 5-Amino-6-(5'-phosphoribosylamino)uracil => 5-Amino-6-(5'-phospho-D-ribitylamino)uracil. 5-Amino-6-(5'-phospho-D-ribitylamino)uracil + NADP+ <=> 5-Amino-6-(5'-phosphoribosylamino)uracil + NADPH + H+ (R03458, EC 1.1.1.193). Catalysed by diaminohydroxyphosphoribosylaminopyrimidine deaminase / 5-amino-6-(5-phosphoribosylamino)uracil reductase: ribD.
4. 5-Amino-6-(5'-phospho-D-ribitylamino)uracil => 5-Amino-6-(1-D-ribitylamino)uracil. Reaction R07280. No gene is listed for this step.
5. New starting compound: D-Ribulose 5-phosphate => L-3,4-Dihydroxybutan-2-one 4-phosphate. D-Ribulose 5-phosphate <=> L-3,4-Dihydroxybutan-2-one 4-phosphate + Formate (R07281, EC 4.1.99.12). Catalysed by 3,4-dihydroxy 2-butanone 4-phosphate synthase: ribB (BRPE64_ACDS04290); 3,4-dihydroxy 2-butanone 4-phosphate synthase / GTP cyclohydrolase II: BRPE64_ACDS08020.
6. 5-Amino-6-(1-D-ribitylamino)uracil + L-3,4-Dihydroxybutan-2-one 4-phosphate => 6,7-Dimethyl-8-(D-ribityl)lumazine. 5-Amino-6-(1-D-ribitylamino)uracil + L-3,4-Dihydroxybutan-2-one 4-phosphate <=> 6,7-Dimethyl-8-(D-ribityl)lumazine + 2 H2O + Orthophosphate (R04457, EC 2.5.1.78). Catalysed by 6,7-dimethyl-8-ribityllumazine synthase: BRPE64_ACDS08010, BRPE64_CCDS02000.
7. 6,7-Dimethyl-8-(D-ribityl)lumazine => Riboflavin. 2 6,7-Dimethyl-8-(D-ribityl)lumazine <=> Riboflavin + 5-Amino-6-(1-D-ribitylamino)uracil (R00066, EC 2.5.1.9). Catalysed by riboflavin synthase: BRPE64_ACDS08030.
8. Riboflavin => FMN. ATP + Riboflavin <=> ADP + FMN (R00549, EC 2.7.1.26). Catalysed by riboflavin kinase / FMN adenylyltransferase: ribF (BRPE64_ACDS05800).
9. FMN => FAD. ATP + FMN <=> Diphosphate + FAD (R00161, EC 2.7.7.2). Catalysed by riboflavin kinase / FMN adenylyltransferase: ribF.

## Further reactions
FMN => Reduced FMN. Reduced FMN + NAD+ <=> FMN + NADH + H+ (R05705, EC 1.5.1.36). Catalysed by flavin reductase (NADH): BRPE64_BCDS07610.
Dimethylallyl phosphate + Reduced FMN => Prenylated FMNH2. Dimethylallyl phosphate + Reduced FMN <=> Prenylated FMNH2 + Orthophosphate (R11225, EC 2.5.1.129). Catalysed by flavin prenyltransferase: BRPE64_ACDS24700, BRPE64_CCDS07070.
FMN => Reduced FMN. Reduced FMN + NADP+ <=> FMN + NADPH + H+ (R05706, EC 1.5.1.38). Catalysed by FMN reductase: BRPE64_DCDS05590.
Riboflavin => Reduced riboflavin. Reduced riboflavin + NAD+ <=> Riboflavin + NADH + H+ (R09750, EC 1.5.1.36). Catalysed by flavin reductase (NADH): BRPE64_BCDS07610.
FAD => FADH2. FADH2 + NAD+ <=> FAD + NADH + H+ (R09748, EC 1.5.1.36). Catalysed by flavin reductase (NADH): BRPE64_BCDS07610.
Dimethylallyl diphosphate => Dimethylallyl phosphate. Dimethylallyl diphosphate + H2O <=> Dimethylallyl phosphate + Orthophosphate (R12896, EC 3.6.1.-). Catalysed by ADP-ribose diphosphatase: BRPE64_ACDS17360.
Prenol => Dimethylallyl phosphate. Prenol + ATP <=> Dimethylallyl phosphate + ADP (R12897, EC 2.7.1.-). Catalysed by hydroxyethylthiazole kinase: thiM (BRPE64_ACDS11640).

## Compounds on the reference map, across all species
FAD; GTP; FMN; D-Ribulose 5-phosphate; Dimethylallyl diphosphate; Riboflavin; Ribitol; Reduced riboflavin; 5-Amino-6-(5'-phosphoribosylamino)uracil; 2,5-Diamino-6-(5-phospho-D-ribosylamino)pyrimidin-4(3H)-one; FADH2; Prenol; Lumichrome; Reduced FMN; Dimethylbenzimidazole; 6,7-Dimethyl-8-(D-ribityl)lumazine; 5-Amino-6-(5'-phospho-D-ribitylamino)uracil; 5-Amino-6-(1-D-ribitylamino)uracil; 7-Hydroxy-6-methyl-8-ribityllumazine; L-3,4-Dihydroxybutan-2-one 4-phosphate; 2-Amino-5-formylamino-6-(5-phospho-D-ribosylamino)pyrimidin-4(3H)-one; 2,5-Diamino-6-(5-phospho-D-ribitylamino)pyrimidin-4(3H)-one; Dimethylallyl phosphate; Prenylated FMNH2

## Related pathways
Pentose phosphate pathway; Pentose and glucuronate interconversions; Purine metabolism; Porphyrin metabolism; Terpenoid backbone biosynthesis
